MapMan bin: Protein biosynthesis > ribosome biogenesis > rRNA biosynthesis > post-transcriptional rRNA modification > pseudouridylation
Species: Avicennia marina
Database: MapMan bin assignment (PLAZA 5.0)
Identifier: 17.1.1.2.2
Parent bin: Protein biosynthesis > ribosome biogenesis > rRNA biosynthesis > post-transcriptional rRNA modification
Child terms with annotated genes: Protein biosynthesis > ribosome biogenesis > rRNA biosynthesis > post-transcriptional rRNA modification > pseudouridylation > H/ACA small nucleolar ribonucleoprotein (snoRNP) rRNA pseudouridylation complex (6); Protein biosynthesis > ribosome biogenesis > rRNA biosynthesis > post-transcriptional rRNA modification > pseudouridylation > rRNA pseudouridine synthase (RsuA) (1)

Protein biosynthesis > ribosome biogenesis > rRNA biosynthesis > post-transcriptional rRNA modification > pseudouridylation > H/ACA small nucleolar ribonucleoprotein (snoRNP) rRNA pseudouridylation complex (6):
MSTRG.26109, MSTRG.6451, MSTRG.19934, MSTRG.14187, MSTRG.26108, MSTRG.19882

Protein biosynthesis > ribosome biogenesis > rRNA biosynthesis > post-transcriptional rRNA modification > pseudouridylation > rRNA pseudouridine synthase (RsuA) (1):
- MSTRG.389
